Pathway: Pantothenate and CoA biosynthesis - Bacillus altitudinis
KEGG pathway balt00770
Organism: Bacillus altitudinis (Prokaryotes > Bacteria > Bacilli > Bacillus)
Genes are placed on KEGG's reference pathway by orthology. The organism may not use every step.
Class: Metabolism > Metabolism of cofactors and vitamins

Pantothenate biosynthesis, valine/L-aspartate => pantothenate (module M00119, complete in this genome):
Step 1: L-Valine <=> 3-Methyl-2-oxobutanoic acid. L-Valine + 2-Oxoglutarate <=> 3-Methyl-2-oxobutanoic acid + L-Glutamate (R01214, EC 2.6.1.42). Catalysed by branched-chain amino acid aminotransferase: ilvE (CFN77_13180), CFN77_18485.
Step 2: 3-Methyl-2-oxobutanoic acid => 2-Dehydropantoate. 5,10-Methylenetetrahydrofolate + 3-Methyl-2-oxobutanoic acid + H2O <=> Tetrahydrofolate + 2-Dehydropantoate (R01226, EC 2.1.2.11). Catalysed by 3-methyl-2-oxobutanoate hydroxymethyltransferase: panB (CFN77_10605).
Step 3: 2-Dehydropantoate <=> (R)-Pantoate. (R)-Pantoate + NADP+ <=> 2-Dehydropantoate + NADPH + H+ (R02472, EC 1.1.1.169). Catalysed by 2-dehydropantoate 2-reductase: CFN77_07700.
Step 4: New starting compound: L-Aspartate => beta-Alanine. L-Aspartate <=> beta-Alanine + CO2 (R00489, EC 4.1.1.11). Catalysed by aspartate 1-decarboxylase: panD (CFN77_10595).
Step 5: (R)-Pantoate + beta-Alanine => Pantothenate. ATP + (R)-Pantoate + beta-Alanine <=> AMP + Diphosphate + Pantothenate (R02473, EC 6.3.2.1). Catalysed by pantoate--beta-alanine ligase: CFN77_10600.

Coenzyme A biosynthesis, pantothenate => CoA (module M00120, complete in this genome):
Step 1: Pantothenate => D-4'-Phosphopantothenate. ATP + Pantothenate <=> ADP + D-4'-Phosphopantothenate (R03018, EC 2.7.1.33). Catalysed by type I pantothenate kinase: coaA (CFN77_11280); type III pantothenate kinase: CFN77_00435.
Step 2: D-4'-Phosphopantothenate => (R)-4'-Phosphopantothenoyl-L-cysteine. CTP + D-4'-Phosphopantothenate + L-Cysteine <=> CMP + Diphosphate + (R)-4'-Phosphopantothenoyl-L-cysteine (R04231, EC 6.3.2.5). Catalysed by phosphopantothenoylcysteine decarboxylase / phosphopantothenate---cysteine ligase: coaBC (CFN77_08030).
Step 3: (R)-4'-Phosphopantothenoyl-L-cysteine => Pantetheine 4'-phosphate. (R)-4'-Phosphopantothenoyl-L-cysteine <=> Pantetheine 4'-phosphate + CO2 (R03269, EC 4.1.1.36). Catalysed by phosphopantothenoylcysteine decarboxylase / phosphopantothenate---cysteine ligase: coaBC.
Step 4: Pantetheine 4'-phosphate <=> Dephospho-CoA. ATP + Pantetheine 4'-phosphate <=> Diphosphate + Dephospho-CoA (R03035, EC 2.7.7.3). Catalysed by pantetheine-phosphate adenylyltransferase: CFN77_07655.
Step 5: Dephospho-CoA => CoA. ATP + Dephospho-CoA <=> ADP + CoA (R00130, EC 2.7.1.24). Catalysed by dephospho-CoA kinase: CFN77_13705.

Further reactions:
3-Aminopropanal => beta-Alanine. 3-Aminopropanal + NAD+ + H2O <=> beta-Alanine + NADH + H+ (R00904, EC 1.2.1.3). Catalysed by aldehyde dehydrogenase (NAD+): CFN77_09595, CFN77_10025, CFN77_18185.
CoA + Apo-[acyl-carrier protein] => Acyl-carrier protein + Adenosine 3',5'-bisphosphate. CoA + Apo-[acyl-carrier protein] <=> Adenosine 3',5'-bisphosphate + Acyl-carrier protein (R01625, EC 2.7.8.7, 2.7.8.-). Catalysed by holo-[acyl-carrier protein] synthase: CFN77_02585; 4'-phosphopantetheinyl transferase: CFN77_02050.
Pyruvate => (S)-2-Acetolactate. (S)-2-Acetolactate + CO2 <=> 2 Pyruvate (R00226, EC 2.2.1.6). Catalysed by acetolactate synthase I/II/III large subunit: CFN77_01825, ilvB (CFN77_13175), alsS (CFN77_17355); acetolactate synthase I/III small subunit: ilvN (CFN77_13170).
(S)-2-Acetolactate => (R)-2,3-Dihydroxy-3-methylbutanoate. (R)-2,3-Dihydroxy-3-methylbutanoate + NADP+ <=> (S)-2-Acetolactate + NADPH + H+ (R04439, EC 1.1.1.86). Catalysed by ketol-acid reductoisomerase: ilvC (CFN77_13165).
(R)-2,3-Dihydroxy-3-methylbutanoate => 3-Methyl-2-oxobutanoic acid. (R)-2,3-Dihydroxy-3-methylbutanoate <=> 3-Methyl-2-oxobutanoic acid + H2O (R04441, EC 4.2.1.9). Catalysed by dihydroxy-acid dehydratase: ilvD (CFN77_10335).
Pantetheine => Pantetheine 4'-phosphate. ATP + Pantetheine <=> ADP + Pantetheine 4'-phosphate (R02971, EC 2.7.1.33). Catalysed by type I pantothenate kinase: coaA; type III pantothenate kinase: CFN77_00435.
N-((R)-Pantothenoyl)-L-cysteine => (R)-4'-Phosphopantothenoyl-L-cysteine. ATP + N-((R)-Pantothenoyl)-L-cysteine <=> ADP + (R)-4'-Phosphopantothenoyl-L-cysteine (R04391, EC 2.7.1.33). Catalysed by type I pantothenate kinase: coaA; type III pantothenate kinase: CFN77_00435.

Modules complete in this genome:
Valine/isoleucine biosynthesis, pyruvate => valine / 2-oxobutanoate => isoleucine (M00019)
Pantothenate biosynthesis, valine/L-aspartate => pantothenate (M00119)
Coenzyme A biosynthesis, pantothenate => CoA (M00120)
